KDO(2)-lipid A biosynthesis in Rhodovulum bhavnagarense

Class: Glycolipid biosynthesis. Proteins placed by automatic annotation (unreviewed entries).

Other members. Genes: acpP (EV663_103100, A0A4R2RGP4)
